Phospholipid metabolism in Streptococcus downei MFe28

Class: Lipid metabolism. Proteins placed by automatic annotation (unreviewed entries).

Member: acyl phosphate:glycerol-3-phosphate acyltransferase (EC 2.3.1.275). Genes: plsY (NCTC11391_01720, A0A380JG46)
  an acyl phosphate + sn-glycerol 3-phosphate = a 1-acyl-sn-glycero-3-phosphate + phosphate [RHEA:34075]
Member: phosphate acyltransferase (EC 2.3.1.274). Genes: plsX (NCTC11391_00415, A0A380JBL5)
  a fatty acyl-[ACP] + phosphate = an acyl phosphate + holo-[ACP] [RHEA:42292]
